Exchange and demand reactions in Streptococcus koreensis
Subsystem of 2382163.3 (emmamglass/ProbioticsAndWomensHealth), a genome-scale metabolic model of Streptococcus koreensis. It holds 48 reactions.

Boundary reactions, extracellular, both ways: Nitrate; L-Proline; Mg; Pyridoxol; Cl-; L-Tyrosine; Ca2+; L-Valine; Riboflavin; PAN; Sulfite; Fe2+; L-Methionine; Co2+; Citrulline; Inosine; Nitrite; L-Phenylalanine; BIOT; Sulfate; Phosphate; Folate; L-Tryptophan; Deoxyuridine; Thyminose; K+; Mn2+; H2O; Thiamin; L-Leucine; Na+; L-Histidine; Nicotinamide; H+; L-Alanine; L-Arginine; L-Asparagine; L-Aspartate; L-Cysteine; L-Glutamine; L-Glutamate; Glycine; L-Isoleucine; L-Lysine; L-Serine; L-Threonine; D-Glucose.
Boundary reactions, cytosol, leaves the system: Biomass.